Organism: Chlamydomonas reinhardtii
Source: MapMan bin assignment (PLAZA 5.0)

Genes assigned to this bin (1):
- CHLRE_08g368950v5 (uncharacterized protein)

MapMan bin: Amino acid metabolism > biosynthesis > shikimate family > shikimate pathway > 3-dehydroquinate synthase
Identifier: 4.1.5.1.2
Parent bin: Amino acid metabolism > biosynthesis > shikimate family > shikimate pathway
